# Cell cycle organisation > mitosis and meiosis > meiotic recombination > meiotic crossover > class I interference-sensitive crossover pathway > transverse filament protein of synaptonemal complex (ZYP1/ZIP1)

Organism: Sequoiadendron giganteum
Source: MapMan bin assignment (PLAZA 5.0)

Genes assigned to this bin (2):
- SEGI_13289
- SEGI_27299

Identifier: 13.3.5.5.1.3
Parent bin: Cell cycle organisation > mitosis and meiosis > meiotic recombination > meiotic crossover > class I interference-sensitive crossover pathway
